Pathway: Lysine degradation - Marinobacter alkaliphilus
KEGG pathway mall00310
Organism: Marinobacter alkaliphilus (Prokaryotes > Bacteria > other Gammaproteobacteria > Marinobacter)
Projected from a reference pathway through KEGG orthologs, so not all of it need apply to this organism.
Class: Metabolism > Amino acid metabolism

Reactions
  5-Aminopentanoate <=> 5-Oxopentanoate. 5-Aminopentanoate + 2-Oxoglutarate <=> 5-Oxopentanoate + L-Glutamate (R02274, EC 2.6.1.48). Catalysed by 4-aminobutyrate aminotransferase / (S)-3-amino-2-methylpropionate transaminase / 5-aminovalerate transaminase: PBN92_00040.
  5-Oxopentanoate <=> Glutarate. 5-Oxopentanoate + NAD+ + H2O <=> Glutarate + NADH + H+ (R02401, EC 1.2.1.20). Catalysed by succinate-semialdehyde dehydrogenase / glutarate-semialdehyde dehydrogenase: PBN92_18460.
  Glutaryl-CoA => Crotonoyl-CoA. Glutaryl-CoA + Electron-transferring flavoprotein <=> Crotonoyl-CoA + Reduced electron-transferring flavoprotein + CO2 (R02488, EC 1.3.8.6). Catalysed by glutaryl-CoA dehydrogenase: PBN92_16645.
  Crotonoyl-CoA => (S)-3-Hydroxybutanoyl-CoA. (S)-3-Hydroxybutanoyl-CoA <=> Crotonoyl-CoA + H2O (R03026, EC 4.2.1.17). Catalysed by 3-hydroxyacyl-CoA dehydrogenase / enoyl-CoA hydratase / 3-hydroxybutyryl-CoA epimerase: PBN92_12255; 3-hydroxyacyl-CoA dehydrogenase / enoyl-CoA hydratase / 3-hydroxybutyryl-CoA epimerase / enoyl-CoA isomerase: fadB (PBN92_10885).
  (S)-3-Hydroxybutanoyl-CoA <=> Acetoacetyl-CoA. (S)-3-Hydroxybutanoyl-CoA + NAD+ <=> Acetoacetyl-CoA + NADH + H+ (R01975, EC 1.1.1.35). Catalysed by 3-hydroxyacyl-CoA dehydrogenase / enoyl-CoA hydratase / 3-hydroxybutyryl-CoA epimerase: PBN92_12255; 3-hydroxyacyl-CoA dehydrogenase / enoyl-CoA hydratase / 3-hydroxybutyryl-CoA epimerase / enoyl-CoA isomerase: fadB.
  Acetoacetyl-CoA => Acetyl-CoA. 2 Acetyl-CoA <=> CoA + Acetoacetyl-CoA (R00238, EC 2.3.1.9). Catalysed by acetyl-CoA C-acetyltransferase: PBN92_05905, PBN92_06475, PBN92_12250, PBN92_13485, PBN92_16225.
  [Dihydrolipoyllysine-residue succinyltransferase] S-glutaryldihydrolipoyllysine => Glutaryl-CoA. Glutaryl-CoA + Enzyme N6-(dihydrolipoyl)lysine <=> CoA + [Dihydrolipoyllysine-residue succinyltransferase] S-glutaryldihydrolipoyllysine (R02571, EC 2.3.1.61). Catalysed by 2-oxoglutarate dehydrogenase E2 component (dihydrolipoamide succinyltransferase): odhB (PBN92_10835).
  Enzyme N6-(dihydrolipoyl)lysine => Enzyme N6-(lipoyl)lysine. Enzyme N6-(dihydrolipoyl)lysine + NAD+ <=> Enzyme N6-(lipoyl)lysine + NADH + H+ (R07618, EC 1.8.1.4). Catalysed by dihydrolipoyl dehydrogenase: lpdA (PBN92_10830), PBN92_17650.
  4-Trimethylammoniobutanal => 4-Trimethylammoniobutanoate. 4-Trimethylammoniobutanal + NAD+ + H2O <=> 4-Trimethylammoniobutanoate + NADH + H+ (R03283, EC 1.2.1.3). Catalysed by aldehyde dehydrogenase (NAD+): PBN92_01950.
